A KEGG organism pathway
Organism: Dyella kyungheensis (Prokaryotes > Bacteria > other Gammaproteobacteria > Dyella)
Projected from a reference pathway through KEGG orthologs, so not all of it need apply to this organism.
Only part of this genome's gene assignments is listed here.

## Reaction sequence 1 (genes listed for only part of it)
1) L-Methionine => S-Adenosyl-L-methionine. Orthophosphate + Diphosphate + S-Adenosyl-L-methionine <=> ATP + L-Methionine + H2O (R00177, EC 2.5.1.6). Catalysed by S-adenosylmethionine synthetase: metK (ACN9MB_18845).
2) S-Adenosyl-L-methionine => S-Adenosyl-L-homocysteine. Reaction R04858.
3) S-Adenosyl-L-homocysteine => L-Homocysteine. S-Adenosyl-L-homocysteine + H2O <=> Adenosine + L-Homocysteine (R00192, EC 3.13.2.1). Catalysed by adenosylhomocysteinase: ahcY (ACN9MB_18940).
4) L-Serine + L-Homocysteine => L-Cystathionine. Reaction R01290.

## Further reactions
  S-Adenosyl-L-methionine => S-Adenosylmethioninamine. S-Adenosyl-L-methionine + H+ <=> S-Adenosylmethioninamine + CO2 (R00178, EC 4.1.1.50). Catalysed by S-adenosylmethionine decarboxylase: speD (ACN9MB_19480).
  S-Methyl-5-thio-D-ribose 1-phosphate <=> S-Methyl-5-thio-D-ribulose 1-phosphate (R04420, EC 5.3.1.23). Catalysed by methylthioribose-1-phosphate isomerase: mtnA (ACN9MB_07965).
  S-Methyl-5-thio-D-ribulose 1-phosphate => 2,3-Diketo-5-methylthiopentyl-1-phosphate. S-Methyl-5-thio-D-ribulose 1-phosphate <=> 2,3-Diketo-5-methylthiopentyl-1-phosphate + H2O (R07392, EC 4.2.1.109). Catalysed by methylthioribulose-1-phosphate dehydratase: ACN9MB_08745.
  2,3-Diketo-5-methylthiopentyl-1-phosphate => 1,2-Dihydroxy-5-(methylthio)pent-1-en-3-one. 2,3-Diketo-5-methylthiopentyl-1-phosphate + H2O <=> 1,2-Dihydroxy-5-(methylthio)pent-1-en-3-one + Orthophosphate (R07395, EC 3.1.3.77). Catalysed by enolase-phosphatase E1: mtnC (ACN9MB_08735).
  L-Homoserine <=> O-Succinyl-L-homoserine. Succinyl-CoA + L-Homoserine <=> CoA + O-Succinyl-L-homoserine (R01777, EC 2.3.1.46). Catalysed by homoserine O-acetyltransferase/O-succinyltransferase: metX (ACN9MB_04480), metX (ACN9MB_07480).
  O-Succinyl-L-homoserine => L-Cystathionine. O-Succinyl-L-homoserine + L-Cysteine <=> L-Cystathionine + Succinate (R03260, EC 2.5.1.48). Catalysed by cystathionine gamma-synthase: metB (ACN9MB_04485).
  L-Homoserine => O-Phospho-L-homoserine. ATP + L-Homoserine <=> ADP + O-Phospho-L-homoserine (R01771, EC 2.7.1.39). Catalysed by homoserine kinase: ACN9MB_00870.
  L-Homocysteine => L-Methionine. 5-Methyltetrahydrofolate + L-Homocysteine <=> Tetrahydrofolate + L-Methionine (R00946, EC 2.1.1.13). Catalysed by 5-methyltetrahydrofolate--homocysteine methyltransferase: metH (ACN9MB_07050).
  L-Homoserine => O-Acetyl-L-homoserine. Acetyl-CoA + L-Homoserine <=> CoA + O-Acetyl-L-homoserine (R01776, EC 2.3.1.31). Catalysed by homoserine O-acetyltransferase/O-succinyltransferase: metX.
  O-Acetyl-L-homoserine => L-Homocysteine. O-Acetyl-L-homoserine + Thiosulfate + Thioredoxin + H+ <=> L-Homocysteine + Sulfite + Thioredoxin disulfide + Acetate (R02026). Catalysed by cystathionine gamma-synthase: metB.
  O-Acetyl-L-homoserine => L-Cystathionine. O-Acetyl-L-homoserine + L-Cysteine <=> L-Cystathionine + Acetate (R03217, EC 2.5.1.48). Catalysed by cystathionine gamma-synthase: metB.
  O-Succinyl-L-homoserine => 2-Oxobutanoate. O-Succinyl-L-homoserine + H2O <=> 2-Oxobutanoate + Succinate + Ammonia (R00999, EC 2.5.1.48). Catalysed by cystathionine gamma-synthase: metB.
  O-Succinyl-L-homoserine => L-Homocysteine. O-Succinyl-L-homoserine + Hydrogen sulfide <=> L-Homocysteine + Succinate (R01288, EC 2.5.1.48). Catalysed by cystathionine gamma-synthase: metB.
  L-Cysteine <=> D-Cysteine (R00903, EC 5.1.1.10). Catalysed by amino-acid racemase: ACN9MB_05980.
  O-Phospho-L-serine <=> 3-Phosphonooxypyruvate. O-Phospho-L-serine + 2-Oxoglutarate <=> 3-Phosphonooxypyruvate + L-Glutamate (R04173, EC 2.6.1.52). Catalysed by phosphoserine aminotransferase: serC (ACN9MB_11920).
  (2R)-3-Sulfolactate <=> 3-Sulfopyruvate. (2R)-3-Sulfolactate + NAD+ <=> 3-Sulfopyruvate + NADH + H+ (R07136, EC 1.1.1.37). Catalysed by malate dehydrogenase: ACN9MB_14315.

Name of this pathway: Cysteine and methionine metabolism - Dyella kyungheensis
KEGG pathway dky00270
Class: Metabolism > Amino acid metabolism

Cysteine and methionine are sulfur-containing amino acids. Cysteine is synthesized from serine through different pathways in different organism groups. In bacteria and plants, cysteine is converted from serine (via acetylserine) by transfer of hydrogen sulfide. In animals, methionine-derived homocysteine is used as sulfur source and its condensation product with serine (cystathionine) is converted to cysteine. Cysteine is metabolized to pyruvate in multiple routes. Methionine is an essential amino acid, which animals cannot synthesize. In bacteria and plants, methionine is synthesized from aspartate. S-Adenosylmethionine (SAM), synthesized from methionine and ATP, is a methyl group donor in many important transfer reactions including DNA methylation for regulation of gene expression. SAM may also be used to regenerate methionine in the methionine salvage pathway.
